Enterobacter hormaechei AKB48

Carbohydrate-active enzymes of this genome, by CAZy family (locus or protein name [GenBank protein]).
Taxonomy ID: 158836
Lineage: cellular organisms; Bacteria; Pseudomonadati; Pseudomonadota; Gammaproteobacteria; Enterobacterales; Enterobacteriaceae; Enterobacter; Enterobacter cloacae complex
Glycoside Hydrolases (GH) in 71 proteins; GlycosylTransferases (GT) in 40 proteins; Polysaccharide Lyases (PL) in 1 proteins; Carbohydrate Esterases (CE) in 5 proteins; Auxiliary Activitys (AA) in 1 proteins; Carbohydrate-Binding Modules (CBM) in 18 proteins

GH1
  D6T76_09995 [QJQ15796.1]
  D6T76_10280 [QJQ15850.1]
  D6T76_13860 [QJQ16494.1]
  D6T76_08100 [QJQ15447.1]
  D6T76_09475 [QJQ15698.1]
  D6T76_21845 [QJQ17911.1]
GH2
  D6T76_19870 [QJQ17564.1]
GH3
  D6T76_06880 (BglX) [QJQ15225.1]
  D6T76_01730 [QJQ14309.1]
  D6T76_01105 (NagZ) [QJQ14189.1]
GH4
  D6T76_13720 [QJQ16468.1]
  D6T76_08315 [QJQ15489.1]
  D6T76_01530 [QJQ14271.1]
GH5
  D6T76_17550 [QJQ17142.1]
GH8
  D6T76_15425 (BcsZ) [QJQ18099.1]
GH13
  D6T76_15265 [QJQ16743.1]
  D6T76_05905 (AmyA) [QJQ15051.1]
  D6T76_03525 (TreY) [QJQ14627.1]
  D6T76_17215 (TreC) [QJQ17095.1]
  D6T76_04295 [QJQ14761.1]
  D6T76_10140 [QJQ15824.1]
GH18
  D6T76_01370 [QJQ14239.1]
GH18+CBM5+CBM5
  D6T76_00050 [QJQ13994.1]
  D6T76_22190 [QJQ17976.1]
GH19+CBM73
  D6T76_22200 [QJQ17978.1]
  D6T76_00060 [QJQ13996.1]
GH20
  D6T76_17235 [QJQ17099.1]
GH23
  D6T76_00055 (IagB) [QJQ13995.1]
  D6T76_05120 (EmtA) [QJQ14911.1]
  D6T76_18020 (SltY) [QJQ17224.1]
  D6T76_10625 (MltC) [QJQ18061.1]
  D6T76_08460 (MltF) [QJQ15516.1]
GH23+CBM50+CBM50
  D6T76_19080 (MltD) [QJQ17419.1]
GH24
  D6T76_15495 (fragment) [QJQ16778.1]
GH28
  D6T76_03425 [QJQ14610.1]
GH31
  D6T76_13265 [QJQ16386.1]
  D6T76_21870 [QJQ17916.1]
  D6T76_01320 [QJQ14230.1]
  D6T76_14180 (YicI) [QJQ16552.1]
GH32
  D6T76_03625 [QJQ14644.1]
GH36
  D6T76_11585 [QJQ16081.1]
  D6T76_13130 [QJQ16360.1]
GH37
  D6T76_05105 [QJQ14908.1]
  D6T76_15510 (TreF) [QJQ16781.1]
GH38
  D6T76_17195 [QJQ17091.1]
  D6T76_21295 (MngB) [QJQ17815.1]
GH43
  D6T76_18560 [QJQ17326.1]
GH43+CBM91
  D6T76_17315 [QJQ17113.1]
GH65
  D6T76_04260 [QJQ14754.1]
GH73
  D6T76_00970 (FlgJ) [QJQ14166.1]
  D6T76_08880 (FlgJ) [QJQ15591.1]
  D6T76_15270 [QJQ16744.1]
GH77
  D6T76_16000 (MalQ) [QJQ16870.1]
GH88
  D6T76_21230 [QJQ18144.1]
  D6T76_11015 [QJQ15974.1]
GH102
  D6T76_09865 (MltA) [QJQ15773.1]
GH103
  D6T76_09395 (MltB) [QJQ15682.1]
GH105
  D6T76_05545 [QJQ18021.1]
GH127
  D6T76_15195 [QJQ16729.1]
GH154
  D6T76_21220 [QJQ17802.1]
  D6T76_11025 [QJQ15976.1]
GH186
  D6T76_00815 (MdoG) [QJQ14137.1]
  D6T76_03150 [QJQ14563.1]
GHnc
  D6T76_23295 (fragment) [QJQ18338.1]
  D6T76_09695 [QJQ15741.1]
  D6T76_01055 (YceG) [QJQ14181.1]
GT1
  D6T76_21825 [QJQ17907.1]
GT2
  D6T76_00820 (MdoH) [QJQ14138.1]
  D6T76_15590 (ArnC) [QJQ18101.1]
  D6T76_06370 [QJQ15134.1]
  D6T76_14335 [QJQ16581.1]
  D6T76_06460 (WcaE) [QJQ15149.1]
  D6T76_10865 (PgaC) [QJQ15946.1]
  D6T76_15665 [QJQ16810.1]
  D6T76_14365 [QJQ16586.1]
  D6T76_06355 [QJQ15131.1]
  D6T76_14410 [QJQ16594.1]
  D6T76_06480 (WcaA) [QJQ15153.1]
  D6T76_14325 [QJQ16579.1]
GT4
  D6T76_06405 (WcaL) [QJQ15140.1]
  D6T76_14345 [QJQ16583.1]
  D6T76_14405 [QJQ16593.1]
  D6T76_06435 (WcaI) [QJQ15146.1]
  D6T76_14340 [QJQ16582.1]
GT5
  D6T76_15955 (GlgA) [QJQ18106.1]
GT9
  D6T76_14380 (RfaF) [QJQ16589.1]
  D6T76_14350 (RfaQ) [QJQ16584.1]
  D6T76_14375 (RfaC) [QJQ16588.1]
GT19
  D6T76_18930 (LpxB) [QJQ17396.1]
GT20
  D6T76_05685 (OtsA) [QJQ15015.1]
GT25
  D6T76_02615 [QJQ14468.1]
GT26
  D6T76_14530 (RffM) [QJQ16616.1]
GT28
  D6T76_18460 (MurG) [QJQ17307.1]
GT30
  D6T76_14330 [QJQ16580.1]
GT35
  D6T76_15995 (MalP) [QJQ16869.1]
GT51
  D6T76_11915 (MtgA) [QJQ16140.1]
  D6T76_18755 (MrcB) [QJQ17362.1]
  D6T76_16090 (MrcA) [QJQ16887.1]
  D6T76_08300 (PbpC) [QJQ15486.1]
GT56
  D6T76_14520 [QJQ16614.1]
GT83
  D6T76_15605 (ArnT) [QJQ16798.1]
GT119
  D6T76_20900 (MrdB) [QJQ17751.1]
GT120
  D6T76_14525 (WzyE) [QJQ16615.1]
GT121
  D6T76_14360 [QJQ18086.1]
GT122
  D6T76_06375 [QJQ15135.1]
GTnc
  D6T76_06470 (WcaC) [QJQ15151.1]
PL22
  D6T76_10070 [QJQ15811.1]
CE8
  D6T76_21505 [QJQ17847.1]
CE9
  D6T76_21065 (NagA) [QJQ17776.1]
  D6T76_11560 (NagA) [QJQ16076.1]
CE11
  D6T76_18490 (LpxC) [QJQ17313.1]
CEnc
  D6T76_01535 (ChbG) [QJQ14272.1]
AA10+CBM73
  D6T76_17240 (GbpA) [QJQ17100.1]
CBM5
  D6T76_11230 [QJQ16015.1]
CBM34+GH13
  D6T76_19500 (MalZ) [QJQ17494.1]
CBM48+GH13
  D6T76_15945 (GlgX) [QJQ16862.1]
  D6T76_03530 (TreZ) [QJQ14628.1]
  D6T76_03520 (GlgX) [QJQ14626.1]
CBM50
  D6T76_05455 (MepM) [QJQ14974.1]
  D6T76_10215 [QJQ15838.1]
  D6T76_11010 (LysM) [QJQ15973.1]
  D6T76_09610 (NlpD) [QJQ15725.1]
CBM96
  D6T76_01930 [QJQ14347.1]
CBMnc+GH13
  D6T76_15940 (GlgB) [QJQ16861.1]